Transport in Thermoflavimicrobium dichotomicum DSM 44778
Subsystem of EMBL GEMs Thermoflavimicrobium dichotomicum DSM 44778, a genome-scale metabolic model of Thermoflavimicrobium dichotomicum DSM 44778. It holds 87 reactions and 85 genes.
The model file names no subsystems; reactions are grouped by the subsystem or pathway that their identifiers have in BiGG, VMH, KEGG or MetaCyc, so a group may be only a fragment of its pathway.

reaction | equation | compartment | EC | gene rule | PMID
2HXMPt6: 2  hydroxymethyl phenol transport inout via proton symport | H+ [extracellular space] + 2 Hydroxymethyl phenol [extracellular space] <-> H+ [cytosol] + 2 Hydroxymethyl phenol [cytosol] | several | - | - | -
2PGLYCt6: 2 Phosphoglycolate transport inout via proton symport | H+ [extracellular space] + 2-Phosphoglycolate [extracellular space] <-> 2-Phosphoglycolate [cytosol] + H+ [cytosol] | several | - | - | -
4HTHRtex: 4-hydroxy-L-threonine transport | 4-Hydroxy-L-threonine [extracellular space] <-> 4-Hydroxy-L-threonine [periplasm] | several | - | - | -
ABTt_1: L arabinitol transport via passive diffusion | L Arabinitol [extracellular space] <-> L Arabinitol [cytosol] | several | - | - | -
ABZtex: 4 aminobenzoate extracellular to cytosol | 4-Aminobenzoate [extracellular space] <-> 4-Aminobenzoate [cytosol] | several | - | - | -
ACGApts: N-Acetyl-D-glucosamine transport via PEP:Pyr PTS | Phosphoenolpyruvate [cytosol] + N-Acetyl-D-glucosamine [extracellular space] -> N-Acetyl-D-glucosamine 6-phosphate [cytosol] + Pyruvate [cytosol] | several | - | WP_093227161.1 and WP_093229114.1 and WP_093229298.1 | -
ACTNabc: Acetoin transport via ABC system | ATP [cytosol] + H2O [cytosol] + R Acetoin [extracellular space] -> ADP [cytosol] + H+ [cytosol] + Phosphate [cytosol] + R Acetoin [cytosol] | several | - | - | -
AGMPTRCtpp: Agmatine/putrescine antiporter (periplasm) | Putrescine [cytosol] + Agmatine [periplasm] <-> Agmatine [cytosol] + Putrescine [periplasm] | several | - | WP_093230347.1 | -
ARBTpts: Arbutin transport via PEPPyr PTS | Phosphoenolpyruvate [cytosol] + Arbutin [extracellular space] -> Arbutin 6-phosphate [cytosol] + Pyruvate [cytosol] | several | - | - | -
ASPt2r: L aspartate reversible transport via proton symport | L-Aspartate [extracellular space] + H+ [extracellular space] <-> L-Aspartate [cytosol] + H+ [cytosol] | several | - | WP_093231152.1 | -
BALAt2r: Beta Alanine transport in via proton symport | Beta-Alanine [extracellular space] + H+ [extracellular space] -> Beta-Alanine [cytosol] + H+ [cytosol] | several | - | WP_093230347.1 | -
BUTSabc: Butanesulfonate transport via ABC system | ATP [cytosol] + H2O [cytosol] + Butanesulfonate [extracellular space] -> ADP [cytosol] + H+ [cytosol] + Phosphate [cytosol] + Butanesulfonate [cytosol] | several | - | - | -
CD2abc1: Cadmium transport out via ABC system | ATP [cytosol] + Cadmium [cytosol] + H2O [cytosol] -> ADP [cytosol] + H+ [cytosol] + Phosphate [cytosol] + Cadmium [extracellular space] | several | 3.6.3.46 | WP_093228058.1 | -
CD2t4: Cadminum transport out via antiport | Cadmium [cytosol] + H+ [extracellular space] + Potassium [extracellular space] -> H+ [cytosol] + Potassium [cytosol] + Cadmium [extracellular space] | several | - | WP_093230383.1 | -
CHLabc: Choline transport via ABC system | ATP [cytosol] + H2O [cytosol] + Choline [extracellular space] -> ADP [cytosol] + Choline [cytosol] + H+ [cytosol] + Phosphate [cytosol] | several | - | - | -
CLt3r_2: Chloride transport via proton antiport (2:1) (periplasm) | H+ [cytosol] + 2 Chloride [extracellular space] <-> 2 Chloride [cytosol] + H+ [extracellular space] | several | - | - | -
Cut1: Copper export via ATPase | ATP [cytosol] + Cu2+ [cytosol] + H2O [cytosol] -> ADP [cytosol] + H+ [cytosol] + Phosphate [cytosol] + Cu2+ [extracellular space] | several | 3.6.3.4 | WP_093227111.1 | -
DACTt3: Diacetyl transport out via proton antiport | H+ [extracellular space] + Diacetyl [cytosol] -> H+ [cytosol] + Diacetyl [extracellular space] | several | - | - | -
DALAt2r: D-alanine transport via proton symport | D-Alanine [extracellular space] + H+ [extracellular space] <-> D-Alanine [cytosol] + H+ [cytosol] | several | - | WP_093230347.1 or WP_093231781.1 | -
DDCAt2pp: Dodecanoate transport via proton symport | Dodecanoate (n-C12:0) [periplasm] + H+ [periplasm] -> Dodecanoate (n-C12:0) [cytosol] + H+ [cytosol] | several | - | - | -
DIPEPabc15: Dipeptide transport via ABC system  cgly | ATP [cytosol] + H2O [cytosol] + Cys-Gly [extracellular space] -> ADP [cytosol] + Cys-Gly [cytosol] + H+ [cytosol] + Phosphate [cytosol] | several | - | WP_093228115.1 and WP_093228117.1 and WP_093228311.1 and WP_093231260.1 | -
DSERt2: D-serine transport via proton symport | H+ [extracellular space] + D-Serine [extracellular space] <-> H+ [cytosol] + D-Serine [cytosol] | several | - | WP_093230347.1 or WP_093231781.1 | -
ETHSabc: Ethanesulfonate transport via ABC system | ATP [cytosol] + H2O [cytosol] + Ethanesulfonate [extracellular space] -> ADP [cytosol] + H+ [cytosol] + Phosphate [cytosol] + Ethanesulfonate [cytosol] | several | - | - | -
FE2abc: Iron (II) transport via ABC system | ATP [cytosol] + H2O [cytosol] + Fe2+ [extracellular space] -> ADP [cytosol] + Fe2+ [cytosol] + H+ [cytosol] + Phosphate [cytosol] | several | - | WP_093230114.1 or WP_093230596.1 or WP_093231353.1 | -
FEDCabc: Iron  III  dicitrate transport via ABC system | ATP [cytosol] + H2O [cytosol] + 2 Citrate [extracellular space] + Fe3+ [extracellular space] -> ADP [cytosol] + 2 Citrate [cytosol] + Fe3+ [cytosol] + H+ [cytosol] + Phosphate [cytosol] | several | - | WP_093228145.1 and WP_093228146.1 and WP_093228313.1 | -
FRUpts: D-fructose transport via PEP:Pyr PTS | Phosphoenolpyruvate [cytosol] + D-Fructose [extracellular space] -> D-Fructose 1-phosphate [cytosol] + Pyruvate [cytosol] | several | - | WP_093229466.1 or WP_093230354.1 or (WP_093227161.1 and WP_093229298.1 and WP_093229466.1) | -
FUMt2r: Fumarate reversible transport via symport | Fumarate [extracellular space] + H+ [extracellular space] <-> Fumarate [cytosol] + H+ [cytosol] | several | - | WP_093231421.1 | -
GALabc: D-galactose transport via ABC system | ATP [cytosol] + H2O [cytosol] + D-Galactose [extracellular space] -> ADP [cytosol] + D-Galactose [cytosol] + H+ [cytosol] + Phosphate [cytosol] | several | 3.6.3.17 | WP_093229210.1 | -
GALTpts: Galactitol transport via PEP:Pyr PTS | Phosphoenolpyruvate [cytosol] + Galactitol [extracellular space] -> Galactitol 1-phosphate [cytosol] + Pyruvate [cytosol] | several | - | - | -
GALURt2r: D-galacturonate transport via proton symport, reversible | D-Galacturonate [extracellular space] + H+ [extracellular space] <-> D-Galacturonate [cytosol] + H+ [cytosol] | several | - | WP_093228286.1 or WP_093229145.1 | -
GAMpts: D-glucosamine transport via PEP:Pyr PTS | Phosphoenolpyruvate [cytosol] + D-Glucosamine [extracellular space] -> D-Glucosamine 6-phosphate [cytosol] + Pyruvate [cytosol] | several | - | WP_093227161.1 and WP_093229114.1 and WP_093229298.1 | -
GLCNt2ir: D gluconate transport via proton symport | H+ [extracellular space] + D Gluconate [extracellular space] -> H+ [cytosol] + D Gluconate [cytosol] | several | - | - | -
GLCpts: D-glucose transport via PEP:Pyr PTS | Phosphoenolpyruvate [cytosol] + D-Glucose [extracellular space] -> D-Glucose 6-phosphate [cytosol] + Pyruvate [cytosol] | several | - | WP_093227161.1 and WP_093229111.1 and WP_093229298.1 | -
GLCURt2r: D-glucuronate transport via proton symport, reversible | D-Glucuronate [extracellular space] + H+ [extracellular space] <-> D-Glucuronate [cytosol] + H+ [cytosol] | several | - | WP_093228286.1 or WP_093229145.1 | -
GLNabc: L-glutamine transport via ABC system | ATP [cytosol] + H2O [cytosol] + L-Glutamine [extracellular space] -> ADP [cytosol] + L-Glutamine [cytosol] + H+ [cytosol] + Phosphate [cytosol] | several | 3.6.3.21 | (WP_093229749.1 and WP_093229751.1 and WP_093229790.1) or (WP_093227009.1 and WP_093227011.1 and WP_093227012.1 and WP_093227657.1) | -
GLUabc: L-glutamate transport via ABC system | ATP [cytosol] + H2O [cytosol] + L-Glutamate [extracellular space] -> ADP [cytosol] + L-Glutamate [cytosol] + H+ [cytosol] + Phosphate [cytosol] | several | 3.6.3.21 | WP_093227254.1 and WP_093227679.1 | -
GLUt2r: L glutamate transport via proton symport  reversible | L-Glutamate [extracellular space] + H+ [extracellular space] <-> L-Glutamate [cytosol] + H+ [cytosol] | several | - | WP_093231152.1 or WP_093231619.1 or WP_093231643.1 | -
GLUt4: Na+/glutamate symport | L-Glutamate [extracellular space] + Sodium [extracellular space] -> L-Glutamate [cytosol] + Sodium [cytosol] | several | - | WP_093231619.1 or WP_093231655.1 | -
GLYBabc: Glycine betaine transport via ABC system | ATP [cytosol] + H2O [cytosol] + Glycine betaine [extracellular space] -> ADP [cytosol] + Glycine betaine [cytosol] + H+ [cytosol] + Phosphate [cytosol] | several | - | WP_093230451.1 and WP_093230452.1 | -
HDCAt2pp: Hexadecanoate transport via proton symport | H+ [periplasm] + Hexadecanoate (n-C16:0) [periplasm] -> H+ [cytosol] + Hexadecanoate (n-C16:0) [cytosol] | several | - | WP_093230112.1 | -
HEXSabc: Hexanesulfonate transport via ABC system | ATP [cytosol] + H2O [cytosol] + Hexanesulfonate [extracellular space] -> ADP [cytosol] + H+ [cytosol] + Phosphate [cytosol] + Hexanesulfonate [cytosol] | several | - | - | -
HISt2r: L histidine reversible transport via proton symport | H+ [extracellular space] + L-Histidine [extracellular space] <-> H+ [cytosol] + L-Histidine [cytosol] | several | - | WP_093230059.1 or WP_093230347.1 | -
HQNt6: Hydroquinone transport inout via proton symport | H+ [extracellular space] + Hydroquinone [extracellular space] <-> H+ [cytosol] + Hydroquinone [cytosol] | several | - | - | -
ILEt2r: L isoleucine reversible transport via proton symport | H+ [extracellular space] + L-Isoleucine [extracellular space] <-> H+ [cytosol] + L-Isoleucine [cytosol] | several | - | WP_093226944.1 | -
ISTNTabc: Isethionate transport via ABC system | ATP [cytosol] + H2O [cytosol] + Isethionate [extracellular space] -> ADP [cytosol] + H+ [cytosol] + Phosphate [cytosol] + Isethionate [cytosol] | several | - | - | -
LEUt2r: L leucine reversible transport via proton symport | H+ [extracellular space] + L-Leucine [extracellular space] <-> H+ [cytosol] + L-Leucine [cytosol] | several | - | WP_093226944.1 | -
LYSt3r: L lysine transport out via proton antiport reversible | L-Lysine [cytosol] + H+ [extracellular space] -> H+ [cytosol] + L-Lysine [extracellular space] | several | - | WP_093227781.1 | -
MALt2r: L malate reversible transport via proton symport | H+ [extracellular space] + L-Malate [extracellular space] <-> H+ [cytosol] + L-Malate [cytosol] | several | - | WP_093231421.1 | -
MANpts: D-mannose transport via PEP:Pyr PTS | Phosphoenolpyruvate [cytosol] + D-Mannose [extracellular space] -> D-Mannose 6-phosphate [cytosol] + Pyruvate [cytosol] | several | - | WP_093227161.1 and WP_093229298.1 and WP_093230354.1 | -
METabc: L-methionine transport via ABC system | ATP [cytosol] + H2O [cytosol] + L-Methionine [extracellular space] -> ADP [cytosol] + H+ [cytosol] + L-Methionine [cytosol] + Phosphate [cytosol] | several | - | (WP_093227278.1 and WP_093227681.1 and WP_093227683.1) or (WP_093231361.1 and WP_093231362.1 and WP_093231363.1 and WP_093231364.1 and WP_093231366.1) | -
METSRabc: L methionine R oxide transport via ABC system | ATP [cytosol] + H2O [cytosol] + L methionine R oxide [extracellular space] -> ADP [cytosol] + H+ [cytosol] + Phosphate [cytosol] + L methionine R oxide [cytosol] | several | - | (WP_093227278.1 and WP_093227681.1 and WP_093227683.1) or (WP_093231361.1 and WP_093231362.1 and WP_093231363.1 and WP_093231364.1 and WP_093231366.1) | -
MGt5: Magnesium transport in/out via permease (no H+) | Magnesium [extracellular space] -> Magnesium [cytosol] | several | - | WP_093227954.1 or WP_093231072.1 | -
MNabc: Manganese transport via ABC system | ATP [cytosol] + H2O [cytosol] + Mn2+ [extracellular space] -> ADP [cytosol] + H+ [cytosol] + Mn2+ [cytosol] + Phosphate [cytosol] | several | 3.6.3.35 | (WP_093227624.1 and WP_093227627.1) or (WP_093229723.1 and WP_093229725.1 and WP_093229727.1 and WP_093229728.1) | -
MNLpts: Mannitol transport via PEP:Pyr PTS | Phosphoenolpyruvate [cytosol] + D-Mannitol [extracellular space] -> D-Mannitol 1-phosphate [cytosol] + Pyruvate [cytosol] | several | - | WP_093227161.1 and WP_093229298.1 and WP_093230743.1 | -
MNt2: Manganese transport in via proton symport | H+ [extracellular space] + Mn2+ [extracellular space] -> H+ [cytosol] + Mn2+ [cytosol] | several | - | WP_093230382.1 | -
NH4tpp_1: Ammonia ireversible transport (periplasm) | H+ [periplasm] + Ammonium [periplasm] -> H+ [cytosol] + Ammonium [cytosol] | several | - | WP_093231559.1 | -
OCDCEAt2pp: Octadecenoate transport via proton symport | H+ [periplasm] + Octadecenoate (n-C18:1) [periplasm] -> H+ [cytosol] + Octadecenoate (n-C18:1) [cytosol] | several | - | - | -
PACt2r | H+ [extracellular space] + Phenylacetic acid [extracellular space] <-> H+ [cytosol] + Phenylacetic acid [cytosol] | several | - | - | -
PDIMAT: Pdima translocase | Phthiocerol dimycocerosate A (Mtb) [cytosol] -> Phthiocerol dimycocerosate A (Mtb) [extracellular space] | several | - | - | -
PHEt2r: L phenylalanine reversible transport via proton symport | H+ [extracellular space] + L-Phenylalanine [extracellular space] <-> H+ [cytosol] + L-Phenylalanine [cytosol] | several | - | WP_093230347.1 | -
PIabc: Phosphate transport via ABC system | ATP [cytosol] + H2O [cytosol] + Phosphate [extracellular space] -> ADP [cytosol] + H+ [cytosol] + 2 Phosphate [cytosol] | several | 3.6.3.27 | WP_093227891.1 or (WP_093227891.1 and WP_093227894.1 and WP_093227896.1 and WP_093227897.1) | -
PIt7: Phosphate transport in/out via three Na+ symporter | 3 Sodium [extracellular space] + Phosphate [extracellular space] -> 3 Sodium [cytosol] + Phosphate [cytosol] | several | - | WP_093228930.1 | -
PROabc: L-proline transport via ABC system | ATP [cytosol] + H2O [cytosol] + L-Proline [extracellular space] -> ADP [cytosol] + H+ [cytosol] + Phosphate [cytosol] + L-Proline [cytosol] | several | - | WP_093230451.1 and WP_093230452.1 | -
PSER_Lt6: O Phospho L serine transport in via proton symport | H+ [extracellular space] + O-Phospho-L-serine [extracellular space] <-> H+ [cytosol] + O-Phospho-L-serine [cytosol] | several | - | - | -
RAFFINt2: Raffinose transport in via proton symport | H+ [extracellular space] + Raffinose [extracellular space] -> H+ [cytosol] + Raffinose [cytosol] | several | - | - | -
RIBFLVt2: Riboflavin transport in via proton symport | H+ [extracellular space] + Riboflavin [extracellular space] -> H+ [cytosol] + Riboflavin [cytosol] | several | - | WP_093227703.1 | -
SALCpts: Salicin transport via PEP:Pyr PTS | Phosphoenolpyruvate [cytosol] + Salicin [extracellular space] -> Pyruvate [cytosol] + Salicin 6-phosphate [cytosol] | several | - | - | -
SERt2r: L serine reversible transport via proton symport | H+ [extracellular space] + L-Serine [extracellular space] <-> H+ [cytosol] + L-Serine [cytosol] | several | - | WP_093230347.1 or WP_093231781.1 | -
SO4t2: Sulfate transport in via proton symport | H+ [extracellular space] + Sulfate [extracellular space] -> H+ [cytosol] + Sulfate [cytosol] | several | - | - | -
St: Sulfur diffusion | Sulfur [extracellular space] <-> Sulfur [cytosol] | several | - | none (spontaneous) | -
SUCpts: Sucrose transport via PEP:Pyr PTS | Phosphoenolpyruvate [cytosol] + Sucrose [extracellular space] -> Pyruvate [cytosol] + Sucrose 6-phosphate [cytosol] | several | - | WP_093227161.1 and WP_093229298.1 and WP_093231081.1 | -
SULAabc: Sulfoacetate transport via ABC system | ATP [cytosol] + H2O [cytosol] + Sulfoacetate [extracellular space] -> ADP [cytosol] + H+ [cytosol] + Phosphate [cytosol] + Sulfoacetate [cytosol] | several | - | - | -
TAURabc: Taurine transport via ABC system | ATP [cytosol] + H2O [cytosol] + Taurine [extracellular space] -> ADP [cytosol] + H+ [cytosol] + Phosphate [cytosol] + Taurine [cytosol] | several | 3.6.3.36 | WP_093231110.1 and WP_093231111.1 and WP_093231112.1 | -
TRPt2r: L tryptophan reversible transport via proton symport | H+ [extracellular space] + L-Tryptophan [extracellular space] <-> H+ [cytosol] + L-Tryptophan [cytosol] | several | - | WP_093230347.1 | -
TYRt2r: L tyrosine reversible transport via proton symport | H+ [extracellular space] + L-Tyrosine [extracellular space] <-> H+ [cytosol] + L-Tyrosine [cytosol] | several | - | WP_093230347.1 | -
URAt2: Uracil transport in via proton symport | H+ [extracellular space] + Uracil [extracellular space] -> H+ [cytosol] + Uracil [cytosol] | several | - | WP_093230949.1 | -
URATEt_1: Urate permease | H+ [extracellular space] + Urate [extracellular space] <-> H+ [cytosol] + Urate [cytosol] | several | - | WP_093228334.1 | -
VALt2r: L valine reversible transport via proton symport | H+ [extracellular space] + L-Valine [extracellular space] <-> H+ [cytosol] + L-Valine [cytosol] | several | - | WP_093226944.1 | -
XANt2: Xanthine transport in via proton symport | H+ [extracellular space] + Xanthine [extracellular space] -> H+ [cytosol] + Xanthine [cytosol] | several | - | WP_093228334.1 or WP_093230967.1 | -
XYLabc: D-xylose transport via ABC system | ATP [cytosol] + H2O [cytosol] + D-Xylose [extracellular space] -> ADP [cytosol] + H+ [cytosol] + Phosphate [cytosol] + D-Xylose [cytosol] | several | - | WP_093231747.1 and WP_093231748.1 and WP_093231749.1 | -
CA2abc1: Calcium efflux  via ABC system | ATP [cytosol] + Calcium [cytosol] + H2O [cytosol] -> ADP [cytosol] + H+ [cytosol] + Phosphate [cytosol] + Calcium [extracellular space] | several | 3.6.3, 3.6.3.8 | WP_093230973.1 | -
CAt4: Calcium transport inout via proton antiporter | Calcium [cytosol] + H+ [extracellular space] <-> H+ [cytosol] + Calcium [extracellular space] | several | - | WP_093228490.1 | -
CITt14: Citrate transport in via Ca complex | Calcium [extracellular space] + Citrate [extracellular space] + H+ [extracellular space] -> Calcium [cytosol] + Citrate [cytosol] + H+ [cytosol] | several | - | WP_093231231.1 | -
COabc: Cobalt transport via ABC system | ATP [cytosol] + H2O [cytosol] + Co2+ [extracellular space] -> ADP [cytosol] + Co2+ [cytosol] + H+ [cytosol] + Phosphate [cytosol] | several | - | WP_093230010.1 and WP_093230011.1 and WP_093230013.1 | -
COBALTt5: Cobalt (Co+2) transport via diffusion (extracellular to cytoplasm) | Co2+ [cytosol] <-> Co2+ [extracellular space] | several | - | - | -
ZN2t4: Zinc transport out via antiport | Zinc [cytosol] + H+ [extracellular space] + Potassium [extracellular space] -> H+ [cytosol] + Potassium [cytosol] + Zinc [extracellular space] | several | - | WP_093230383.1 | -
ZNabc: Zinc transport via ABC system | ATP [cytosol] + H2O [cytosol] + Zinc [extracellular space] -> ADP [cytosol] + H+ [cytosol] + Phosphate [cytosol] + Zinc [cytosol] | several | 3.6.3.5 | WP_093227624.1 and WP_093227627.1 | -

Genes: WP_093227161.1, WP_093229114.1, WP_093229298.1, WP_093230347.1, WP_093231152.1, WP_093230973.1, WP_093228490.1, WP_093228058.1, WP_093230383.1, WP_093231231.1, WP_093230010.1, WP_093230011.1, WP_093230013.1, WP_093227111.1, WP_093231781.1, WP_093228115.1, WP_093228117.1, WP_093228311.1, WP_093231260.1, WP_093230114.1, WP_093230596.1, WP_093231353.1, WP_093228145.1, WP_093228146.1, WP_093228313.1, WP_093229466.1, WP_093230354.1, WP_093231421.1, WP_093229210.1, WP_093228286.1, WP_093229145.1, WP_093229111.1, WP_093229749.1, WP_093229751.1, WP_093229790.1, WP_093227009.1, WP_093227011.1, WP_093227012.1, WP_093227657.1, WP_093227254.1, WP_093227679.1, WP_093231619.1, WP_093231643.1, WP_093231655.1, WP_093230451.1, WP_093230452.1, WP_093230112.1, WP_093230059.1, WP_093226944.1, WP_093227781.1, WP_093227278.1, WP_093227681.1, WP_093227683.1, WP_093231361.1, WP_093231362.1, WP_093231363.1, WP_093231364.1, WP_093231366.1, WP_093227954.1, WP_093231072.1, WP_093227624.1, WP_093227627.1, WP_093229723.1, WP_093229725.1, WP_093229727.1, WP_093229728.1, WP_093230743.1, WP_093230382.1, WP_093231559.1, WP_093227891.1, WP_093227894.1, WP_093227896.1, WP_093227897.1, WP_093228930.1, WP_093227703.1, WP_093231081.1, WP_093231110.1, WP_093231111.1, WP_093231112.1, WP_093230949.1, WP_093228334.1, WP_093230967.1, WP_093231747.1, WP_093231748.1, WP_093231749.1